Organism: Picea abies

Inferred computationally, by protein orthology, from the curated rice pathway; names of forms and residue numbers follow that pathway's proteins.

Steps (the source gives no order):

Step 1. Expression of MPK3
Outputs: Homologues of MPK3
Location: nucleoplasm
Where:
  Homologues of MPK3 = any of MA_10432928g0010, MA_10437020g0010

Step 2. Expression of MPK6
Outputs: Homologues of MPK3
Location: nucleoplasm
Activators (+): IAA
Where:
  IAA = indole-3-acetic acid

Genes (2): MA_10432928g0010, MA_10437020g0010

These steps make up the pathway: Root elongation
Plant Reactome R-PAB-9675508

Parent pathway: Root structure development